Organism: Janibacter hoylei PVAS-1. Proteins placed by automatic annotation (unreviewed entries).

Sub-pathway: heme O from protoheme
Step 1 of 1: heme o synthase (EC 2.5.1.141). Genes: ctaB (CWN80_06970, A0A444B5C5)
  heme b + (2E,6E)-farnesyl diphosphate + H2O = Fe(II)-heme o + diphosphate [RHEA:28070]

Pathway: heme O biosynthesis (porphyrin-containing compound metabolism) in Janibacter hoylei PVAS-1.
